Organism: Bythopirellula polymerisocia. Proteins placed by automatic annotation (unreviewed entries).

Sub-pathway: isopentenyl diphosphate from 1-deoxy-D-xylulose 5-phosphate
Step 1 of 6: 1-deoxy-D-xylulose-5-phosphate reductoisomerase (EC 1.1.1.267). Genes: dxr (Pla144_00770, A0A5C6D0M9)
  2-C-methyl-D-erythritol 4-phosphate + NADP(+) = 1-deoxy-D-xylulose 5-phosphate + NADPH + H(+) [RHEA:13717]
Step 2 of 6: 2-C-methyl-D-erythritol 4-phosphate cytidylyltransferase (EC 2.7.7.60). Genes: ispD (Pla144_29750, A0A5C6CLJ3)
  2-C-methyl-D-erythritol 4-phosphate + CTP + H(+) = 4-CDP-2-C-methyl-D-erythritol + diphosphate [RHEA:13429]
Step 3 of 6: 4-(cytidine 5'-diphospho)-2-C-methyl-D-erythritol kinase (EC 2.7.1.148). Genes: ispE (Pla144_15490, A0A5C6CUQ8)
  4-CDP-2-C-methyl-D-erythritol + ATP = 4-CDP-2-C-methyl-D-erythritol 2-phosphate + ADP + H(+) [RHEA:18437]
Step 4 of 6: 2-C-methyl-D-erythritol 2,4-cyclodiphosphate synthase (EC 4.6.1.12). Genes: ispF (Pla144_44150, A0A5C6CCL3)
  4-CDP-2-C-methyl-D-erythritol 2-phosphate = 2-C-methyl-D-erythritol 2,4-cyclic diphosphate + CMP [RHEA:23864]
Step 5 of 6: (E)-4-hydroxy-3-methylbut-2-enyl-diphosphate synthase (flavodoxin) (EC 1.17.7.3). Genes: ispG (Pla144_27900, A0A5C6CL36)
  (2E)-4-hydroxy-3-methylbut-2-enyl diphosphate + oxidized [flavodoxin] + H2O + 2 H(+) = 2-C-methyl-D-erythritol 2,4-cyclic diphosphate + reduced [flavodoxin] [RHEA:43604]
Step 6 of 6: 4-hydroxy-3-methylbut-2-enyl diphosphate reductase (EC 1.17.7.4). Genes: ispH (Pla144_35520, A0A5C6CNN5)
  isopentenyl diphosphate + 2 oxidized [2Fe-2S]-[ferredoxin] + H2O = (2E)-4-hydroxy-3-methylbut-2-enyl diphosphate + 2 reduced [2Fe-2S]-[ferredoxin] + 2 H(+) [RHEA:24488]
  dimethylallyl diphosphate + 2 oxidized [2Fe-2S]-[ferredoxin] + H2O = (2E)-4-hydroxy-3-methylbut-2-enyl diphosphate + 2 reduced [2Fe-2S]-[ferredoxin] + 2 H(+) [RHEA:24825]

Pathway: isopentenyl diphosphate biosynthesis via DXP pathway (isoprenoid biosynthesis) in Bythopirellula polymerisocia.
